DNA damage response > mismatch repair (MMR) > MLH1-PMS1 heterodimer > component PMS1
Citrus clementina, MapMan bin assignment (PLAZA 5.0)

Identifier: 14.7.2.2
Parent bin: DNA damage response > mismatch repair (MMR) > MLH1-PMS1 heterodimer

Genes assigned to this bin (1):
- LOC18048615 (DNA mismatch repair protein PMS1)
